Phosphatidylglycerol biosynthesis in Sediminicurvatus halobius

Class: Phospholipid metabolism. Proteins placed by automatic annotation (unreviewed entries).

Sub-pathway: phosphatidylglycerol from CDP-diacylglycerol
Step 2 of 2: phosphatidylglycerophosphatase (EC 3.1.3.27). Genes: DEM34_13520 (A0A2U2MZB7)
  a 1,2-diacyl-sn-glycero-3-phospho-(1'-sn-glycero-3'-phosphate) + H2O = a 1,2-diacyl-sn-glycero-3-phospho-(1'-sn-glycerol) + phosphate [RHEA:33751]
